Molybdopterin biosynthesis in Flagellimonas zhangzhouensis

Class: Cofactor biosynthesis. Proteins placed by automatic annotation (unreviewed entries).

Member: molybdopterin adenylyltransferase (EC 2.7.7.75). Genes: SAMN04487892_0941 (A0A1H2S609)
  molybdopterin + ATP + H(+) = adenylyl-molybdopterin + diphosphate [RHEA:31331]
Member: molybdopterin molybdotransferase (EC 2.10.1.1). Genes: SAMN04487892_0943 (A0A1H2S6G8)
  adenylyl-molybdopterin + molybdate = Mo-molybdopterin + AMP + H(+) [RHEA:35047]
Member: GTP 3',8-cyclase (EC 4.1.99.22). Genes: SAMN04487892_0942 (A0A1H2S614)
  GTP + AH2 + S-adenosyl-L-methionine = (8S)-3',8-cyclo-7,8-dihydroguanosine 5'-triphosphate + 5'-deoxyadenosine + L-methionine + A + H(+) [RHEA:49576]
